Cell Envelope Biosynthesis in Pseudohaliea rubra DSM 19751
Subsystem of EMBL GEMs Pseudohaliea rubra DSM 19751, a genome-scale metabolic model of Pseudohaliea rubra DSM 19751. It holds 103 reactions and 41 genes.
The model file names no subsystems; reactions are grouped by the subsystem or pathway that their identifiers have in BiGG, VMH, KEGG or MetaCyc, so a group may be only a fragment of its pathway.

1. 3-oxoacyl-[acyl-carrier-protein] reductase (n-C4:0) (3OAR40), EC 1.1.1.100
   Acetoacetyl-ACP + H+ + Nicotinamide adenine dinucleotide phosphate - reduced <-> (3R)-3-Hydroxyacyl-[acyl-carrier protein] + Nicotinamide adenine dinucleotide phosphate  (cytosol)
   Genes: WP_035513399.1 or WP_035513565.1 or WP_035514821.1

2. 3-hydroxyacyl-[acyl-carrier-protein] dehydratase (n-C4:0) (3HAD40), EC 4.2.1.58
   (3R)-3-Hydroxyacyl-[acyl-carrier protein] -> But-2-enoyl-[acyl-carrier protein] + H2O  (cytosol)
   Genes: WP_035514500.1 or WP_035516981.1

3. Enoyl-[acyl-carrier-protein] reductase (NADPH) (n-C4:0) (EAR40y), EC 2.3.1.86
   But-2-enoyl-[acyl-carrier protein] + H+ + Nicotinamide adenine dinucleotide phosphate - reduced -> Butyryl-ACP (n-C4:0ACP) + Nicotinamide adenine dinucleotide phosphate  (cytosol)

4. 3-oxoacyl-[acyl-carrier-protein] synthase (n-C6:0) (3OAS60), EC 2.3.1.86
   Butyryl-ACP (n-C4:0ACP) + H+ + Malonyl-[acyl-carrier protein] -> 3-Oxohexanoyl-[acyl-carrier protein] + Acyl carrier protein + CO2  (cytosol)
   Genes: WP_035513336.1 or WP_035516979.1 or WP_084592374.1 or WP_084592412.1

5. 3-oxoacyl-[acyl-carrier-protein] reductase (n-C6:0) (3OAR60), EC 2.3.1.86
   3-Oxohexanoyl-[acyl-carrier protein] + H+ + Nicotinamide adenine dinucleotide phosphate - reduced <-> (R)-3-Hydroxyhexanoyl-[acyl-carrier protein] + Nicotinamide adenine dinucleotide phosphate  (cytosol)
   Genes: WP_035513399.1 or WP_035513565.1 or WP_035514821.1

6. 3-hydroxyacyl-[acyl-carrier-protein] dehydratase (n-C6:0) (3HAD60), EC 4.2.1.59
   (R)-3-Hydroxyhexanoyl-[acyl-carrier protein] -> H2O + Trans-Hex-2-enoyl-[acyl-carrier protein]  (cytosol)
   Genes: WP_035514500.1 or WP_035516981.1

7. Enoyl-[acyl-carrier-protein] reductase (NADPH) (n-C6:0) (EAR60y), EC 2.3.1.86
   H+ + Nicotinamide adenine dinucleotide phosphate - reduced + Trans-Hex-2-enoyl-[acyl-carrier protein] -> Hexanoyl-ACP (n-C6:0ACP) + Nicotinamide adenine dinucleotide phosphate  (cytosol)

8. 3-oxoacyl-[acyl-carrier-protein] synthase (n-C8:0) (3OAS80), EC 2.3.1.86
   H+ + Hexanoyl-ACP (n-C6:0ACP) + Malonyl-[acyl-carrier protein] -> 3-Oxooctanoyl-[acyl-carrier protein] + Acyl carrier protein + CO2  (cytosol)
   Genes: WP_035513336.1 or WP_035516979.1 or WP_084592374.1 or WP_084592412.1

9. 3-oxoacyl-[acyl-carrier-protein] reductase (n-C8:0) (3OAR80), EC 2.3.1.86
   3-Oxooctanoyl-[acyl-carrier protein] + H+ + Nicotinamide adenine dinucleotide phosphate - reduced <-> (R)-3-Hydroxyoctanoyl-[acyl-carrier protein] + Nicotinamide adenine dinucleotide phosphate  (cytosol)
   Genes: WP_035513399.1 or WP_035513565.1 or WP_035514821.1

10. 3-hydroxyacyl-[acyl-carrier-protein] dehydratase (n-C8:0) (3HAD80), EC 4.2.1.59
   (R)-3-Hydroxyoctanoyl-[acyl-carrier protein] -> H2O + Trans-Oct-2-enoyl-[acyl-carrier protein]  (cytosol)
   Genes: WP_035514500.1 or WP_035516981.1

11. Enoyl-[acyl-carrier-protein] reductase (NADPH) (n-C8:0) (EAR80y), EC 2.3.1.86
   H+ + Nicotinamide adenine dinucleotide phosphate - reduced + Trans-Oct-2-enoyl-[acyl-carrier protein] -> Nicotinamide adenine dinucleotide phosphate + Octanoyl-ACP (n-C8:0ACP)  (cytosol)

12. 3-oxoacyl-[acyl-carrier-protein] synthase (n-C10:0) (3OAS100), EC 2.3.1.86
   H+ + Malonyl-[acyl-carrier protein] + Octanoyl-ACP (n-C8:0ACP) -> 3-Oxodecanoyl-[acyl-carrier protein] + Acyl carrier protein + CO2  (cytosol)
   Genes: WP_035513336.1 or WP_035516979.1 or WP_084592374.1 or WP_084592412.1

13. 3-oxoacyl-[acyl-carrier-protein] reductase (n-C10:0) (3OAR100), EC 2.3.1.86
   3-Oxodecanoyl-[acyl-carrier protein] + H+ + Nicotinamide adenine dinucleotide phosphate - reduced <-> (R)-3-Hydroxydecanoyl-[acyl-carrier protein] + Nicotinamide adenine dinucleotide phosphate  (cytosol)
   Genes: WP_035513399.1 or WP_035513565.1 or WP_035514821.1

14. 3-hydroxyacyl-[acyl-carrier-protein] dehydratase (n-C10:0) (3HAD100), EC 4.2.1.59
   (R)-3-Hydroxydecanoyl-[acyl-carrier protein] -> H2O + Trans-Dec-2-enoyl-[acyl-carrier protein]  (cytosol)
   Genes: WP_035514500.1 or WP_035516981.1

15. Trans-2-decenoyl-ACP isomerase (T2DECAI)
   Trans-Dec-2-enoyl-[acyl-carrier protein] <-> Cis-dec-3-enoyl-[acyl-carrier protein] (n-C10:1)  (cytosol)
   Genes: WP_035516981.1

16. 3-oxoacyl-[acyl-carrier-protein] synthase (n-C12:1) (3OAS121), EC 2.3.1.41
   Cis-dec-3-enoyl-[acyl-carrier protein] (n-C10:1) + H+ + Malonyl-[acyl-carrier protein] -> 3-oxo-cis-dodec-5-enoyl-[acyl-carrier protein] + Acyl carrier protein + CO2  (cytosol)
   Genes: WP_035513336.1 or WP_035516979.1 or WP_084592412.1

17. 3-oxoacyl-[acyl-carrier-protein] reductase (n-C12:1) (3OAR121), EC 1.1.1.100
   3-oxo-cis-dodec-5-enoyl-[acyl-carrier protein] + H+ + Nicotinamide adenine dinucleotide phosphate - reduced -> (R)-3-hydroxy-cis-dodec-5-enoyl-[acyl-carrier protein] + Nicotinamide adenine dinucleotide phosphate  (cytosol)
   Genes: WP_035513399.1 or WP_035513565.1 or WP_035514821.1

18. 3-hydroxyacyl-[acyl-carrier-protein] dehydratase (n-C12:1) (3HAD121), EC 4.2.1.61
   (R)-3-hydroxy-cis-dodec-5-enoyl-[acyl-carrier protein] -> H2O + Trans-3-cis-5-dodecenoyl-[acyl-carrier protein]  (cytosol)
   Genes: WP_035514500.1 or WP_035516981.1

19. Enoyl-[acyl-carrier-protein] reductase (NADPH) (n-C12:1) (EAR121y), EC 1.3.1.10
   H+ + Nicotinamide adenine dinucleotide phosphate - reduced + Trans-3-cis-5-dodecenoyl-[acyl-carrier protein] -> Cis-dodec-5-enoyl-[acyl-carrier protein] (n-C12:1) + Nicotinamide adenine dinucleotide phosphate  (cytosol)

20. 3-oxoacyl-[acyl-carrier-protein] synthase (n-C14:1) (3OAS141), EC 2.3.1.41
   Cis-dodec-5-enoyl-[acyl-carrier protein] (n-C12:1) + H+ + Malonyl-[acyl-carrier protein] -> 3-oxo-cis-myristol-7-eoyl-[acyl-carrier protein] + Acyl carrier protein + CO2  (cytosol)
   Genes: WP_035513336.1 or WP_035516979.1 or WP_084592412.1

21. 3-oxoacyl-[acyl-carrier-protein] reductase (n-C14:1) (3OAR141), EC 1.1.1.100
   3-oxo-cis-myristol-7-eoyl-[acyl-carrier protein] + H+ + Nicotinamide adenine dinucleotide phosphate - reduced -> (R)-3-hydroxy-cis-myristol-7-eoyl-[acyl-carrier protein] + Nicotinamide adenine dinucleotide phosphate  (cytosol)
   Genes: WP_035513399.1 or WP_035513565.1 or WP_035514821.1

22. 3-hydroxyacyl-[acyl-carrier-protein] dehydratase (n-C14:1) (3HAD141), EC 4.2.1.61
   (R)-3-hydroxy-cis-myristol-7-eoyl-[acyl-carrier protein] -> H2O + Trans-3-cis-7-myristoleoyl-[acyl-carrier protein]  (cytosol)
   Genes: WP_035514500.1 or WP_035516981.1

23. Enoyl-[acyl-carrier-protein] reductase (NADPH) (n-C14:1) (EAR141y), EC 1.3.1.10
   H+ + Nicotinamide adenine dinucleotide phosphate - reduced + Trans-3-cis-7-myristoleoyl-[acyl-carrier protein] -> Nicotinamide adenine dinucleotide phosphate + Cis-tetradec-7-enoyl-[acyl-carrier protein] (n-C14:1)  (cytosol)

24. 3-oxoacyl-[acyl-carrier-protein] synthase (n-C16:1) (3OAS161), EC 2.3.1.41
   H+ + Malonyl-[acyl-carrier protein] + Cis-tetradec-7-enoyl-[acyl-carrier protein] (n-C14:1) -> 3-oxo-cis-palm-9-eoyl-[acyl-carrier protein] + Acyl carrier protein + CO2  (cytosol)
   Genes: WP_035513336.1 or WP_035516979.1 or WP_084592412.1

25. 3-oxoacyl-[acyl-carrier-protein] reductase (n-C16:1) (3OAR161), EC 1.1.1.100
   3-oxo-cis-palm-9-eoyl-[acyl-carrier protein] + H+ + Nicotinamide adenine dinucleotide phosphate - reduced -> (R)-3-hydroxy-cis-palm-9-eoyl-[acyl-carrier protein] + Nicotinamide adenine dinucleotide phosphate  (cytosol)
   Genes: WP_035513399.1 or WP_035513565.1 or WP_035514821.1

26. 3-hydroxyacyl-[acyl-carrier-protein] dehydratase (n-C16:1) (3HAD161), EC 4.2.1.61
   (R)-3-hydroxy-cis-palm-9-eoyl-[acyl-carrier protein] -> H2O + Trans-3-cis-9-palmitoleoyl-[acyl-carrier protein]  (cytosol)
   Genes: WP_035514500.1 or WP_035516981.1

27. Enoyl-[acyl-carrier-protein] reductase (NADPH) (n-C16:1) (EAR161y), EC 1.3.1.10
   H+ + Nicotinamide adenine dinucleotide phosphate - reduced + Trans-3-cis-9-palmitoleoyl-[acyl-carrier protein] -> Cis-hexadec-9-enoyl-[acyl-carrier protein] (n-C16:1) + Nicotinamide adenine dinucleotide phosphate  (cytosol)

28. 3-oxoacyl-[acyl-carrier-protein] synthase (n-C18:1) (3OAS181), EC 2.3.1.179
   H+ + Cis-hexadec-9-enoyl-[acyl-carrier protein] (n-C16:1) + Malonyl-[acyl-carrier protein] -> 3-oxo-cis-vacc-11-enoyl-[acyl-carrier protein] + Acyl carrier protein + CO2  (cytosol)
   Genes: WP_035513336.1 or WP_035516979.1 or WP_084592374.1 or WP_084592412.1

29. 3-oxoacyl-[acyl-carrier-protein] reductase (n-C18:1) (3OAR181), EC 1.1.1.100
   3-oxo-cis-vacc-11-enoyl-[acyl-carrier protein] + H+ + Nicotinamide adenine dinucleotide phosphate - reduced -> (R)-3-hydroxy-cis-vacc-11-enoyl-[acyl-carrier protein] + Nicotinamide adenine dinucleotide phosphate  (cytosol)
   Genes: WP_035513399.1 or WP_035513565.1 or WP_035514821.1

30. 3-hydroxyacyl-[acyl-carrier-protein] dehydratase (n-C18:1) (3HAD181), EC 4.2.1.61
   (R)-3-hydroxy-cis-vacc-11-enoyl-[acyl-carrier protein] -> H2O + Trans-3-cis-11-vacceoyl-[acyl-carrier protein]  (cytosol)
   Genes: WP_035514500.1 or WP_035516981.1

31. Enoyl-[acyl-carrier-protein] reductase (NADPH) (n-C18:1) (EAR181y), EC 1.3.1.10
   H+ + Nicotinamide adenine dinucleotide phosphate - reduced + Trans-3-cis-11-vacceoyl-[acyl-carrier protein] -> Nicotinamide adenine dinucleotide phosphate + Cis-octadec-11-enoyl-[acyl-carrier protein] (n-C18:1)  (cytosol)

32. Acyl-[acyl-carrier-protein] synthetase (n-C14:0) (AACPS1), EC 6.2.1.20
   Acyl carrier protein + ATP + Tetradecanoate (n-C14:0) -> AMP + Myristoyl-ACP (n-C14:0ACP) + Diphosphate  (cytosol)
   Genes: WP_035517508.1

33. 3-oxoacyl-[acyl-carrier-protein] synthase (n-C16:0) (3OAS160), EC 2.3.1.86
   H+ + Malonyl-[acyl-carrier protein] + Myristoyl-ACP (n-C14:0ACP) -> 3-Oxohexadecanoyl-[acyl-carrier protein] + Acyl carrier protein + CO2  (cytosol)
   Genes: WP_035513336.1 or WP_035516979.1 or WP_084592374.1 or WP_084592412.1

34. 3-oxoacyl-[acyl-carrier-protein] reductase (n-C16:0) (3OAR160), EC 2.3.1.86
   3-Oxohexadecanoyl-[acyl-carrier protein] + H+ + Nicotinamide adenine dinucleotide phosphate - reduced <-> R-3-hydroxypalmitoyl-[acyl-carrier protein] + Nicotinamide adenine dinucleotide phosphate  (cytosol)
   Genes: WP_035513399.1 or WP_035513565.1 or WP_035514821.1

35. 3-hydroxyacyl-[acyl-carrier-protein] dehydratase (n-C16:0) (3HAD160), EC 4.2.1.59
   R-3-hydroxypalmitoyl-[acyl-carrier protein] -> H2O + Trans-Hexadec-2-enoyl-[acyl-carrier protein]  (cytosol)
   Genes: WP_035514500.1 or WP_035516981.1

36. Enoyl-[acyl-carrier-protein] reductase (NADPH) (n-C16:0) (EAR160y), EC 1.3.1.10
   H+ + Nicotinamide adenine dinucleotide phosphate - reduced + Trans-Hexadec-2-enoyl-[acyl-carrier protein] -> Nicotinamide adenine dinucleotide phosphate + Palmitoyl-ACP (n-C16:0ACP)  (cytosol)

37. 3-oxoacyl-[acyl-carrier-protein] synthase (n-C18:0) (3OAS180), EC 2.3.1.41
   H+ + Malonyl-[acyl-carrier protein] + Palmitoyl-ACP (n-C16:0ACP) -> 3-Oxooctadecanoyl-[acyl-carrier protein] + Acyl carrier protein + CO2  (cytosol)
   Genes: WP_035513336.1 or WP_035516979.1 or WP_084592374.1 or WP_084592412.1

38. 3-oxoacyl-[acyl-carrier-protein] reductase (n-C18:0) (3OAR180), EC 1.1.1.100
   3-Oxooctadecanoyl-[acyl-carrier protein] + H+ + Nicotinamide adenine dinucleotide phosphate - reduced <-> (R)-3-Hydroxyoctadecanoyl-[acyl-carrier protein] + Nicotinamide adenine dinucleotide phosphate  (cytosol)
   Genes: WP_035513399.1 or WP_035513565.1 or WP_035514821.1

39. 3-hydroxyacyl-[acyl-carrier-protein] dehydratase (n-C18:0) (3HAD180), EC 4.2.1.61
   (R)-3-Hydroxyoctadecanoyl-[acyl-carrier protein] -> H2O + Trans-octadec-2-enoyl-[acyl-carrier protein]  (cytosol)
   Genes: WP_035514500.1 or WP_035516981.1

40. Enoyl-[acyl-carrier-protein] reductase (NADPH) (n-C18:0) (EAR180y), EC 1.3.1.10
   H+ + Nicotinamide adenine dinucleotide phosphate - reduced + Trans-octadec-2-enoyl-[acyl-carrier protein] -> Nicotinamide adenine dinucleotide phosphate + Octadecanoyl-ACP (n-C18:0ACP)  (cytosol)

41. Acyl-[acyl-carrier-protein] synthetase  (n-C14:1) (AACPS2), EC 6.2.1.20
   Acyl carrier protein + ATP + Tetradecenoate (n-C14:1) -> AMP + Diphosphate + Cis-tetradec-7-enoyl-[acyl-carrier protein] (n-C14:1)  (cytosol)
   Genes: WP_035517508.1

42. Acyl-[acyl-carrier-protein] synthetase  (n-C16:0) (AACPS3), EC 6.2.1.20
   Acyl carrier protein + ATP + Hexadecanoate (n-C16:0) -> AMP + Palmitoyl-ACP (n-C16:0ACP) + Diphosphate  (cytosol)
   Genes: WP_035517508.1

43. Acyl-[acyl-carrier-protein] synthetase  (n-C16:1) (AACPS4)
   Acyl carrier protein + ATP + Hexadecenoate (n-C16:1) -> AMP + Cis-hexadec-9-enoyl-[acyl-carrier protein] (n-C16:1) + Diphosphate  (cytosol)
   Genes: WP_035517508.1

44. Acyl-[acyl-carrier-protein] synthetase  (n-C18:1) (AACPS5)
   Acyl carrier protein + ATP + Octadecenoate (n-C18:1) -> AMP + Cis-octadec-11-enoyl-[acyl-carrier protein] (n-C18:1) + Diphosphate  (cytosol)
   Genes: WP_035517508.1

45. Acyl-[acyl-carrier-protein] synthetase  (n-C18:0) (AACPS6), EC 6.2.1.20
   Acyl carrier protein + ATP + Octadecanoate (n-C18:0) -> AMP + Octadecanoyl-ACP (n-C18:0ACP) + Diphosphate  (cytosol)
   Genes: WP_035517508.1

46. Acyl-[acyl-carrier-protein] synthetase  (n-C12:0) (AACPS7), EC 6.2.1.
   Acyl carrier protein + ATP + Dodecanoate (n-C12:0) -> AMP + Dodecanoyl-ACP (n-C12:0ACP) + Diphosphate  (cytosol)
   Genes: WP_035517508.1

47. 3-oxoacyl-[acyl-carrier-protein] synthase (n-C14:0) (3OAS140), EC 2.3.1.86
   Dodecanoyl-ACP (n-C12:0ACP) + H+ + Malonyl-[acyl-carrier protein] -> 3-Oxotetradecanoyl-[acyl-carrier protein] + Acyl carrier protein + CO2  (cytosol)
   Genes: WP_035513336.1 or WP_035516979.1 or WP_084592374.1 or WP_084592412.1

48. 3-oxoacyl-[acyl-carrier-protein] reductase (n-C14:0) (3OAR140), EC 2.3.1.86
   3-Oxotetradecanoyl-[acyl-carrier protein] + H+ + Nicotinamide adenine dinucleotide phosphate - reduced <-> (R)-3-Hydroxytetradecanoyl-[acyl-carrier protein] + Nicotinamide adenine dinucleotide phosphate  (cytosol)
   Genes: WP_035513399.1 or WP_035513565.1 or WP_035514821.1

49. 3-hydroxyacyl-[acyl-carrier-protein] dehydratase (n-C14:0) (3HAD140), EC 4.2.1.59
   (R)-3-Hydroxytetradecanoyl-[acyl-carrier protein] -> H2O + Trans-Tetradec-2-enoyl-[acyl-carrier protein]  (cytosol)
   Genes: WP_035514500.1 or WP_035516981.1

50. Enoyl-[acyl-carrier-protein] reductase (NADPH) (n-C14:0) (EAR140y), EC 2.3.1.86
   H+ + Nicotinamide adenine dinucleotide phosphate - reduced + Trans-Tetradec-2-enoyl-[acyl-carrier protein] -> Myristoyl-ACP (n-C14:0ACP) + Nicotinamide adenine dinucleotide phosphate  (cytosol)

51. Acyl-[acyl-carrier-protein] synthetase  (n-C10:0) (AACPS8), EC 6.2.1.20
   Acyl carrier protein + ATP + Decanoate (n-C10:0) -> AMP + Decanoyl-ACP (n-C10:0ACP) + Diphosphate  (cytosol)
   Genes: WP_035517508.1

52. 3-oxoacyl-[acyl-carrier-protein] synthase (n-C12:0) (3OAS120), EC 2.3.1.86
   Decanoyl-ACP (n-C10:0ACP) + H+ + Malonyl-[acyl-carrier protein] -> 3-Oxododecanoyl-[acyl-carrier protein] + Acyl carrier protein + CO2  (cytosol)
   Genes: WP_035513336.1 or WP_035516979.1 or WP_084592374.1 or WP_084592412.1

53. 3-oxoacyl-[acyl-carrier-protein] reductase (n-C12:0) (3OAR120), EC 2.3.1.86
   3-Oxododecanoyl-[acyl-carrier protein] + H+ + Nicotinamide adenine dinucleotide phosphate - reduced <-> (R)-3-Hydroxydodecanoyl-[acyl-carrier protein] + Nicotinamide adenine dinucleotide phosphate  (cytosol)
   Genes: WP_035513399.1 or WP_035513565.1 or WP_035514821.1

54. 3-hydroxyacyl-[acyl-carrier-protein] dehydratase (n-C12:0) (3HAD120), EC 4.2.1.59
   (R)-3-Hydroxydodecanoyl-[acyl-carrier protein] -> H2O + Trans-Dodec-2-enoyl-[acyl-carrier protein]  (cytosol)
   Genes: WP_035514500.1 or WP_035516981.1

55. Enoyl-[acyl-carrier-protein] reductase (NADH) (n-C12:0) (EAR120x), EC 2.3.1.-
   H+ + Nicotinamide adenine dinucleotide - reduced + Trans-Dodec-2-enoyl-[acyl-carrier protein] -> Dodecanoyl-ACP (n-C12:0ACP) + Nicotinamide adenine dinucleotide  (cytosol)

56. Acyl-[acyl-carrier-protein] synthetase  (n-C8:0) (AACPS9), EC 6.2.1.
   Acyl carrier protein + ATP + Octanoate (n-C8:0) -> AMP + Octanoyl-ACP (n-C8:0ACP) + Diphosphate  (cytosol)
   Genes: WP_035517508.1

57. D-alanine-D-alanine ligase (reversible) (ALAALAr), EC 6.3.2.4
   2 D-Alanine + ATP <-> ADP + D-Alanyl-D-alanine + H+ + Phosphate  (cytosol)
   Genes: WP_035515899.1

58. UDP-N-acetylmuramoyl-L-alanyl-D-glutamyl-meso-2,6-diaminopimeloyl-D-alanyl-D-alanine synthetase (UGMDDS), EC 6.3.2.10
   D-Alanyl-D-alanine + ATP + UDP-N-acetylmuramoyl-L-alanyl-D-gamma-glutamyl-meso-2,6-diaminopimelate -> ADP + H+ + Phosphate + UDP-N-acetylmuramoyl-L-alanyl-D-glutamyl-meso-2,6-diaminopimeloyl-D-alanyl-D-alanine  (cytosol)
   Genes: WP_035515891.1

59. Phospho-N-acetylmuramoyl-pentapeptide-transferase (meso-2,6-diaminopimelate) (PAPPT3), EC 2.7.8.13
   Undecaprenyl phosphate + UDP-N-acetylmuramoyl-L-alanyl-D-glutamyl-meso-2,6-diaminopimeloyl-D-alanyl-D-alanine -> Undecaprenyl-diphospho-N-acetylmuramoyl-L-alanyl-D-glutamyl-meso-2,6-diaminopimeloyl-D-alanyl-D-alanine + UMP  (cytosol)
   Genes: WP_035515892.1

60. UDP-N-acetylglucosamine-N-acetylmuramyl-(pentapeptide)pyrophosphoryl-undecaprenol N-acetylglucosamine transferase (UAGPT3), EC 2.4.1.227
   UDP-N-acetyl-D-glucosamine + Undecaprenyl-diphospho-N-acetylmuramoyl-L-alanyl-D-glutamyl-meso-2,6-diaminopimeloyl-D-alanyl-D-alanine -> H+ + Undecaprenyl-diphospho-N-acetylmuramoyl-(N-acetylglucosamine)-L-ala-D-glu-meso-2,6-diaminopimeloyl-D-ala-D-ala + UDP  (cytosol)
   Genes: WP_035515896.1

61. Fatty-acid-CoA ligase (decanoate transport via vectoral Co-A coupling) (FACOAL100t2pp)
   ATP [cytosol] + Coenzyme A [cytosol] + Decanoate (n-C10:0) [periplasm] + H+ [periplasm] -> AMP [cytosol] + Decanoyl-CoA (n-C10:0CoA) [cytosol] + H+ [cytosol] + Diphosphate [cytosol]
   Genes: WP_035513604.1 or WP_035513879.1 or WP_035514308.1 or WP_035515429.1

62. Fatty-acid-CoA thioesterase (decanoate) (FACOAE100), EC 3.1.2.2
   Decanoyl-CoA (n-C10:0CoA) + H2O -> Coenzyme A + Decanoate (n-C10:0) + H+  (cytosol)
   Genes: WP_035515463.1

63. Fatty-acid-CoA ligase (dodecanoate transport via vectoral Co-A coupling) (FACOAL120t2pp)
   ATP [cytosol] + Coenzyme A [cytosol] + Dodecanoate (n-C12:0) [periplasm] + H+ [periplasm] -> AMP [cytosol] + Dodecanoyl-CoA (n-C12:0CoA) [cytosol] + H+ [cytosol] + Diphosphate [cytosol]
   Genes: WP_035513604.1 or WP_035513879.1 or WP_035514308.1 or WP_035515429.1

64. Fatty-acid-CoA thioesterase (dodecanoate) (FACOAE120), EC 3.1.2.2
   Dodecanoyl-CoA (n-C12:0CoA) + H2O -> Coenzyme A + Dodecanoate (n-C12:0) + H+  (cytosol)
   Genes: WP_035515463.1

65. Fatty-acid-CoA ligase (tetradecanoate transport via vectoral Co-A coupling) (FACOAL140t2pp)
   ATP [cytosol] + Coenzyme A [cytosol] + H+ [periplasm] + Tetradecanoate (n-C14:0) [periplasm] -> AMP [cytosol] + H+ [cytosol] + Diphosphate [cytosol] + Tetradecanoyl-CoA (n-C14:0CoA) [cytosol]
   Genes: WP_035513604.1 or WP_035513879.1 or WP_035514308.1 or WP_035515429.1

66. Fatty-acid-CoA thioesterase (tetradecanoate) (FACOAE140), EC 3.1.2.2
   H2O + Tetradecanoyl-CoA (n-C14:0CoA) -> Coenzyme A + H+ + Tetradecanoate (n-C14:0)  (cytosol)
   Genes: WP_035515224.1 or WP_035515463.1

67. Fatty-acid-CoA ligase (tetradecenoate transport via vectoral Co-A coupling) (FACOAL141t2pp)
   ATP [cytosol] + Coenzyme A [cytosol] + H+ [periplasm] + Tetradecenoate (n-C14:1) [periplasm] -> AMP [cytosol] + H+ [cytosol] + Diphosphate [cytosol] + Tetradecenoyl-CoA (n-C14:1CoA) [cytosol]
   Genes: WP_035513604.1 or WP_035513879.1 or WP_035514308.1 or WP_035515429.1

68. Fatty-acid-CoA thioesterase (tetradecenoate) (FACOAE141)
   H2O + Tetradecenoyl-CoA (n-C14:1CoA) -> Coenzyme A + H+ + Tetradecenoate (n-C14:1)  (cytosol)
   Genes: WP_035515463.1

69. Fatty-acid-CoA ligase (hexadecanoate transport via vectoral Co-A coupling) (FACOAL160t2pp)
   ATP [cytosol] + Coenzyme A [cytosol] + H+ [periplasm] + Hexadecanoate (n-C16:0) [periplasm] -> AMP [cytosol] + H+ [cytosol] + Palmitoyl-CoA (n-C16:0CoA) [cytosol] + Diphosphate [cytosol]
   Genes: WP_035513604.1 or WP_035513879.1 or WP_035514308.1 or WP_035515429.1

70. Fatty-acid-CoA thioesterase (hexadecanoate) (FACOAE160), EC 3.1.2.22
   H2O + Palmitoyl-CoA (n-C16:0CoA) -> Coenzyme A + H+ + Hexadecanoate (n-C16:0)  (cytosol)
   Genes: WP_035515224.1 or WP_035515463.1

71. Fatty-acid-CoA ligase (hexadecenoate transport via vectoral Co-A coupling) (FACOAL161t2pp)
   ATP [cytosol] + Coenzyme A [cytosol] + H+ [periplasm] + Hexadecenoate (n-C16:1) [periplasm] -> AMP [cytosol] + H+ [cytosol] + Hexadecenoyl-CoA (n-C16:1CoA) [cytosol] + Diphosphate [cytosol]
   Genes: WP_035513604.1 or WP_035513879.1 or WP_035514308.1 or WP_035515429.1

72. Fatty-acid-CoA thioesterase (hexadecenoate) (FACOAE161)
   H2O + Hexadecenoyl-CoA (n-C16:1CoA) -> Coenzyme A + H+ + Hexadecenoate (n-C16:1)  (cytosol)
   Genes: WP_035515224.1 or WP_035515463.1

73. Fatty-acid-CoA ligase (octadecanoate transport via vectoral Co-A coupling) (FACOAL180t2pp)
   ATP [cytosol] + Coenzyme A [cytosol] + H+ [periplasm] + Octadecanoate (n-C18:0) [periplasm] -> AMP [cytosol] + H+ [cytosol] + Diphosphate [cytosol] + Stearoyl-CoA (n-C18:0CoA) [cytosol]
   Genes: WP_035513604.1 or WP_035513879.1 or WP_035514308.1 or WP_035515429.1

74. Fatty-acid-CoA thioesterase (octadecanoate) (FACOAE180), EC 3.1.2.2
   H2O + Stearoyl-CoA (n-C18:0CoA) -> Coenzyme A + H+ + Octadecanoate (n-C18:0)  (cytosol)
   Genes: WP_035515463.1

75. Fatty-acid-CoA ligase (octadecenoate transport via vectoral Co-A coupling) (FACOAL181t2pp)
   ATP [cytosol] + Coenzyme A [cytosol] + H+ [periplasm] + Octadecenoate (n-C18:1) [periplasm] -> AMP [cytosol] + H+ [cytosol] + Octadecenoyl-CoA (n-C18:1CoA) [cytosol] + Diphosphate [cytosol]
   Genes: WP_035513604.1 or WP_035513879.1 or WP_035514308.1 or WP_035515429.1

76. Fatty-acid-CoA thioesterase (octadecenoate) (FACOAE181)
   H2O + Octadecenoyl-CoA (n-C18:1CoA) -> Coenzyme A + H+ + Octadecenoate (n-C18:1)  (cytosol)
   Genes: WP_035515463.1

77. Fatty-acid-CoA ligase (hexanoate transport via vectoral Co-A coupling) (FACOAL60t2pp)
   ATP [cytosol] + Coenzyme A [cytosol] + H+ [periplasm] + Hexanoate (n-C6:0) [periplasm] -> AMP [cytosol] + H+ [cytosol] + Hexanoyl-CoA (n-C6:0CoA) [cytosol] + Diphosphate [cytosol]
   Genes: WP_035513604.1 or WP_035513879.1 or WP_035514308.1 or WP_035515429.1

78. Fatty-acid-CoA thioesterase (hexanoate) (FACOAE60)
   H2O + Hexanoyl-CoA (n-C6:0CoA) -> Coenzyme A + H+ + Hexanoate (n-C6:0)  (cytosol)
   Genes: WP_035515463.1

79. Fatty-acid-CoA ligase (octanoate transport via vectoral Co-A coupling) (FACOAL80t2pp)
   ATP [cytosol] + Coenzyme A [cytosol] + H+ [periplasm] + Octanoate (n-C8:0) [periplasm] -> AMP [cytosol] + H+ [cytosol] + Octanoyl-CoA (n-C8:0CoA) [cytosol] + Diphosphate [cytosol]
   Genes: WP_035513604.1 or WP_035513879.1 or WP_035514308.1 or WP_035515429.1

80. Fatty-acid-CoA thioesterase (octanoate) (FACOAE80)
   H2O + Octanoyl-CoA (n-C8:0CoA) -> Coenzyme A + H+ + Octanoate (n-C8:0)  (cytosol)
   Genes: WP_035515463.1

81. Glucosamine-1-phosphate N-acetyltransferase (G1PACT), EC 2.3.1.157
   Acetyl-CoA + D-Glucosamine 1-phosphate -> N-Acetyl-D-glucosamine 1-phosphate + Coenzyme A + H+  (cytosol)
   Genes: WP_052094578.1

82. UDP-N-acetylglucosamine diphosphorylase (UAGDP), EC 2.7.7.23
   N-Acetyl-D-glucosamine 1-phosphate + H+ + UTP -> Diphosphate + UDP-N-acetyl-D-glucosamine  (cytosol)
   Genes: WP_052094578.1

83. UDP-N-acetylglucosamine 1-carboxyvinyltransferase (UAGCVT), EC 2.5.1.7
   Phosphoenolpyruvate + UDP-N-acetyl-D-glucosamine -> Phosphate + UDP-N-acetyl-3-O-(1-carboxyvinyl)-D-glucosamine  (cytosol)
   Genes: WP_035514887.1

84. UDP-N-acetylenolpyruvoylglucosamine reductase (UAPGR), EC 1.3.1.98
   H+ + Nicotinamide adenine dinucleotide phosphate - reduced + UDP-N-acetyl-3-O-(1-carboxyvinyl)-D-glucosamine -> Nicotinamide adenine dinucleotide phosphate + UDP-N-acetylmuramate  (cytosol)
   Genes: WP_035517272.1

85. UDP-N-acetylmuramoyl-L-alanine synthetase (UAMAS), EC 6.3.2.8
   L-Alanine + ATP + UDP-N-acetylmuramate -> ADP + H+ + Phosphate + UDP-N-acetylmuramoyl-L-alanine  (cytosol)
   Genes: WP_035515898.1

86. UDP-N-acetylmuramoyl-L-alanyl-D-glutamate synthetase (UAMAGS), EC 6.3.2.9
   ATP + D-Glutamate + UDP-N-acetylmuramoyl-L-alanine -> ADP + H+ + Phosphate + UDP-N-acetylmuramoyl-L-alanyl-D-glutamate  (cytosol)
   Genes: WP_035515893.1

87. UDP-N-acetylmuramoyl-L-alanyl-D-glutamyl-meso-2,6-diaminopimelate synthetase (UAAGDS), EC 6.3.2.13
   Meso-2,6-Diaminoheptanedioate + ATP + UDP-N-acetylmuramoyl-L-alanyl-D-glutamate -> ADP + H+ + Phosphate + UDP-N-acetylmuramoyl-L-alanyl-D-gamma-glutamyl-meso-2,6-diaminopimelate  (cytosol)
   Genes: WP_035515889.1

88. Alpha-D-glucose cytidylyltransferase (G1PCTYT), EC 2.7.7.33
   CTP + D-Glucose 1-phosphate + H+ <-> Diphosphate + CDP-glucose  (cytosol)

89. CDP glucose 4 6 dehydratase (CDPGLC46DH), EC 4.2.1.45
   CDP-glucose -> H2O + CDP-4-dehydro-6-deoxy-D-glucose  (cytosol)

90. CDP 4 dehydro 6 deoxyglucose reductase (CDP4D6DGLCRx)
   H+ + Nicotinamide adenine dinucleotide - reduced + CDP-4-dehydro-6-deoxy-D-glucose -> H2O + Nicotinamide adenine dinucleotide + CDP-4-dehydro-3-6-dideoxy-D-glucose  (cytosol)

91. CDP abequose synthase (CDPABEQS)
   H+ + Nicotinamide adenine dinucleotide - reduced + CDP-4-dehydro-3-6-dideoxy-D-glucose -> Nicotinamide adenine dinucleotide + CDP-abequose  (cytosol)

92. Glucose-1-phosphate thymidylyltransferase (G1PTT), EC 2.7.7.24
   DTTP + D-Glucose 1-phosphate + H+ -> DTDPglucose + Diphosphate  (cytosol)
   Genes: WP_035516486.1

93. DTDPglucose 4,6-dehydratase (TDPGDH), EC 4.2.1.46
   DTDPglucose -> DTDP-4-dehydro-6-deoxy-D-glucose + H2O  (cytosol)
   Genes: WP_035515785.1 or WP_035516490.1

94. DTDP-4-dehydrorhamnose 3,5-epimerase (TDPDRE), EC 5.1.3.13
   DTDP-4-dehydro-6-deoxy-D-glucose -> DTDP-4-dehydro-6-deoxy-L-mannose  (cytosol)
   Genes: WP_035516488.1

95. DTDP-4-dehydrorhamnose reductase (TDPDRR), EC 1.1.1.133
   DTDP-4-dehydro-6-deoxy-L-mannose + H+ + Nicotinamide adenine dinucleotide phosphate - reduced -> DTDP-L-rhamnose + Nicotinamide adenine dinucleotide phosphate  (cytosol)
   Genes: WP_035516491.1 or WP_035516974.1

96. UTP-glucose-1-phosphate uridylyltransferase (irreversible) (GALUi), EC 2.7.7.9
   D-Glucose 1-phosphate + H+ + UTP -> Diphosphate + UDPglucose  (cytosol)
   Genes: WP_035516984.1

97. UDPglucose 6-dehydrogenase (UDPGD), EC 1.1.1.22
   H2O + 2 Nicotinamide adenine dinucleotide + UDPglucose -> 3 H+ + 2 Nicotinamide adenine dinucleotide - reduced + UDP-D-glucuronate  (cytosol)
   Genes: WP_035516220.1 or WP_035517746.1

98. Glutamine-fructose-6-phosphate transaminase (GF6PTA), EC 2.6.1.16
   D-Fructose 6-phosphate + L-Glutamine -> D-Glucosamine 6-phosphate + L-Glutamate  (cytosol)
   Genes: WP_035516467.1

99. Phosphoglucosamine mutase (PGAMT), EC 5.4.2.10
   D-Glucosamine 1-phosphate <-> D-Glucosamine 6-phosphate  (cytosol)
   Genes: WP_035514077.1

100. Mannose-1-phosphate guanylyltransferase (GDP) (MAN1PT2), EC 2.7.7.22
   GDP + H+ + D-Mannose 1-phosphate -> GDP-D-mannose + Phosphate  (cytosol)
   Genes: WP_035516982.1 or WP_035517580.1

101. Myo-inositol 1-phosphatase (MI1PP), EC 3.1.3.25
   H2O + 1D-myo-Inositol 1-phosphate -> Myo-Inositol + Phosphate  (cytosol)
   Genes: WP_035513919.1

102. O-antigen Acetyl-Transferase (OACT)
   Acetyl-CoA + Undecaprenyl diphosphate galactose-rhamnose-mannose-abequose -> Coenzyme A + Undecaprenyl diphosphate galactose-rhamnose-mannose-abequose-acetyl  (cytosol)

103. Undecaprenyl-diphosphatase (UDCPDP)
   H2O + Undecaprenyl diphosphate -> H+ + Phosphate + Undecaprenyl phosphate  (cytosol)
   Genes: WP_035516175.1